Lipoprotein biosynthesis (N-acyl transfer) in Leptospirillum ferriphilum YSK

Class: Protein modification. Proteins placed by automatic annotation (unreviewed entries).

Member: apolipoprotein N-acyltransferase (EC 2.3.1.269). Genes: lnt (Y981_09570, A0A059Y2T6)
  N-terminal S-1,2-diacyl-sn-glyceryl-L-cysteinyl-[lipoprotein] + a glycerophospholipid = N-acyl-S-1,2-diacyl-sn-glyceryl-L-cysteinyl-[lipoprotein] + a 2-acyl-sn-glycero-3-phospholipid + H(+) [RHEA:48228]
